L-aspartate degradation I in Hypericibacter adhaerens
Subsystem of Hypericibacter-adhaerens (paromita98/RECONSTRUCTION-OF-GENOME-SCALE-METABOLIC-MODEL), a genome-scale metabolic model of Hypericibacter adhaerens. It holds 7 reactions and 4 genes.

- 2-Oxoglutarate + L-Aspartate ⇌ L-Glutamate + Oxaloacetate in the cytosol. L-Aspartate:2-oxoglutarate aminotransferase (EC 2.6.1.1), encoded by NZ_CP042582_1_1110880_1112058 or NZ_CP042582_1_1936858_1938024 or NZ_CP042582_1_2632796_2633956.
- 2-Oxoglutarate + L-Phenylalanine ⇌ L-Glutamate + Phenylpyruvate in the cytosol. L-Phenylalanine:2-oxoglutarate aminotransferase (EC 2.6.1.1, 2.6.1.57, 2.6.1.27), encoded by NZ_CP042582_1_1110883_1112049 or NZ_CP042582_1_1936858_1938024 or NZ_CP042582_1_2632796_2633956.
- 2-Oxoglutarate + L-Tyrosine ⇌ L-Glutamate + p-hydroxyphenylpyruvate in the cytosol. L-Tyrosine:2-oxoglutarate aminotransferase (EC 2.6.1.1), encoded by NZ_CP042582_1_1110880_1112058 or NZ_CP042582_1_1936858_1938024 or NZ_CP042582_1_2632796_2633956.
- 2-Oxoglutarate + L-Cysteine ⇌ L-Glutamate + Mercaptopyruvate in the cytosol. L-Cysteine:2-oxoglutarate aminotransferase (EC 2.6.1.1), encoded by NZ_CP042582_1_1110880_1112058 or NZ_CP042582_1_1936858_1938024 or NZ_CP042582_1_2632796_2633956.
- 2-Oxoglutarate + L-Cysteate ⇌ L-Glutamate + 3-Sulfopyruvate in the cytosol. L-Cysteate:2-oxoglutarate aminotransferase (EC 2.6.1.1), encoded by NZ_CP042582_1_1110880_1112058 or NZ_CP042582_1_1936858_1938024 or NZ_CP042582_1_2632796_2633956.
- 2-Oxoglutarate + 3-Sulfinoalanine ⇌ L-Glutamate + 3-Sulfinopyruvate in the cytosol. 3-Sulfino-L-alanine:2-oxoglutarate aminotransferase (EC 2.6.1.1), encoded by NZ_CP042582_1_1110880_1112058 or NZ_CP042582_1_1936858_1938024 or NZ_CP042582_1_2632796_2633956.
- 2-Oxoglutarate + (2S,4R)-2-amino-4-hydroxypentanedioate ⇌ L-Glutamate + (2R)-2-hydroxy-4-oxopentanedioate in the cytosol. L-erythro-4-Hydroxyglutamate:2-oxoglutarate aminotransferase (EC 2.6.1.1), encoded by NZ_CP042582_1_1110880_1112058 or NZ_CP042582_1_1936858_1938024 or NZ_CP042582_1_2632796_2633956.